Solute transport > carrier-mediated transport > APC superfamily > AAAP family > amino acid transporter (ANT)
Utricularia gibba, MapMan bin assignment (PLAZA 5.0)

Identifier: 24.2.3.4.4
Parent bin: Solute transport > carrier-mediated transport > APC superfamily > AAAP family

Genes assigned to this bin (1):
- unitig_899.g15616
